Organism: Cucumis sativus
Source: MapMan bin assignment (MapMan store resource 536)

Genes assigned to this bin (1):
- csav3_5g040040

MapMan bin: Amino acid metabolism > glutamate group amino acid biosynthesis > histidine > phosphoribosyl-formimino-AICAR-phosphate isomerase
Identifier: 4.1.2.4
Parent bin: Amino acid metabolism > glutamate group amino acid biosynthesis > histidine
